Glycine biosynthesis in Alkaliphilus pronyensis

Class: Amino-acid biosynthesis. Proteins placed by automatic annotation (unreviewed entries).

Sub-pathway: glycine from L-serine
Step 1 of 1: glycine hydroxymethyltransferase (EC 2.1.2.1). Genes: glyA (F8154_03065, A0A6I0FDZ8)
  (6R)-5,10-methylene-5,6,7,8-tetrahydrofolate + glycine + H2O = (6S)-5,6,7,8-tetrahydrofolate + L-serine [RHEA:15481]
